Organism: Campylobacter novaezeelandiae. Proteins placed by automatic annotation (unreviewed entries).

Sub-pathway: D-glyceraldehyde 3-phosphate and glycerone phosphate from D-glucose
Step 2 of 4: glucose-6-phosphate isomerase (EC 5.3.1.9). Genes: pgi (DU473_03915, A0A4Q9JUS0)
  alpha-D-glucose 6-phosphate = beta-D-fructose 6-phosphate [RHEA:11816]
Step 4 of 4: fructose-bisphosphate aldolase (EC 4.1.2.13). Genes: DU473_03640 (A0A4Q9JUM9)
  beta-D-fructose 1,6-bisphosphate = D-glyceraldehyde 3-phosphate + dihydroxyacetone phosphate [RHEA:14729]

Sub-pathway: D-glyceraldehyde 3-phosphate from glycerone phosphate
Step 1 of 1: triose-phosphate isomerase (EC 5.3.1.1). Genes: DU473_06140 (A0A4Q9JTD6)
  D-glyceraldehyde 3-phosphate = dihydroxyacetone phosphate [RHEA:18585]

Sub-pathway: pyruvate from D-glyceraldehyde 3-phosphate
Step 2 of 5: phosphoglycerate kinase (EC 2.7.2.3). Genes: pgk (DU473_06145, A0A4Q9JTV1)
  (2R)-3-phosphoglycerate + ATP = (2R)-3-phospho-glyceroyl phosphate + ADP [RHEA:14801]
Step 3 of 5: phosphoglycerate mutase (2,3-diphosphoglycerate-dependent) (EC 5.4.2.11); phosphoglycerate mutase (2,3-diphosphoglycerate-independent) (EC 5.4.2.12). Genes: gpmI (DU473_03005, A0A4Q9JWQ2)
  (2R)-2-phosphoglycerate = (2R)-3-phosphoglycerate [RHEA:15901]
Step 4 of 5: phosphopyruvate hydratase (EC 4.2.1.11). Genes: eno (DU473_01585, A0A4Q9JW63)
  (2R)-2-phosphoglycerate = phosphoenolpyruvate + H2O [RHEA:10164]
Step 5 of 5: pyruvate kinase (EC 2.7.1.40). Genes: pyk (DU473_05220, A0A4Q9JTU2)
  pyruvate + ATP = phosphoenolpyruvate + ADP + H(+) [RHEA:18157]

Pathway: glycolysis (carbohydrate degradation) in Campylobacter novaezeelandiae.
